A KEGG organism pathway
Organism: Fusobacterium varium (Prokaryotes > Bacteria > Fusobacteriota > Fusobacterium)
Genes are placed on KEGG's reference pathway by orthology. The organism may not use every step.

[Genes]
- FV113G1_32670: aspartate racemase [K01779; EC 5.1.1.13]

The pathway described above: Nonribosomal peptide structures - Fusobacterium varium
KEGG pathway fva01054
Class: Metabolism > Metabolism of terpenoids and polyketides
